Organism: Utricularia gibba
Source: PlantRegMap
Method: promoter scan with the factor's binding motif, no further support

Genes with the motif in their promoter (230):
ctg11152.g26703, ctg14428.g27010, ctg15699.g27088, ctg16311.g27121, ctg19655.g27344, ctg38488.g28036, Scf00001.g232, Scf00001.g251, Scf00001.g296, Scf00001.g297, Scf00001.g47, Scf00002.g557, Scf00005.g1032, Scf00005.g1033, Scf00006.g1138, Scf00007.g1218, Scf00007.g1219, Scf00008.g1374, Scf00009.g1560, Scf00009.g1575, Scf00010.g1658, Scf00011.g1735, Scf00013.g2051, Scf00013.g2052, Scf00015.g2183,
Scf00015.g2195, Scf00017.g2448, Scf00020.g2841, Scf00021.g2894, Scf00022.g3012, Scf00022.g3013, Scf00025.g3273, Scf00026.g3414, Scf00030.g3834, Scf00032.g3964, Scf00035.g4267, Scf00036.g4289, Scf00036.g4290, Scf00036.g4357, Scf00038.g4476, Scf00042.g4830, Scf00043.g4909, Scf00045.g5086, Scf00053.g5652, Scf00055.g5804, Scf00055.g5822, Scf00056.g5909, Scf00056.g5943, Scf00056.g5944, Scf00057.g5976,
Scf00057.g5987, Scf00057.g5989, Scf00058.g6059, Scf00062.g6302, Scf00068.g6675, Scf00075.g7025, Scf00075.g7068, Scf00076.g7121, Scf00076.g7133, Scf00077.g7142, Scf00077.g7164, Scf00082.g7491, Scf00084.g7630, Scf00086.g7698, Scf00086.g7729, Scf00090.g7938, Scf00095.g8184, Scf00096.g8270, Scf00107.g8803, Scf00107.g8804, Scf00108.g8860, Scf00108.g8878, Scf00108.g8879, Scf00109.g8911, Scf00110.g8953,
Scf00113.g9091, Scf00128.g9824, Scf00130.g9878, Scf00130.g9879, Scf00130.g9895, Scf00130.g9896, Scf00130.g9907, Scf00135.g10102, Scf00138.g10209, Scf00151.g10707, Scf00160.g11062, Scf00160.g11063, Scf00164.g11221, Scf00166.g11265, Scf00170.g11429, Scf00174.g11530, Scf00186.g11865, Scf00191.g12029, Scf00194.g12127, Scf00204.g12464, Scf00211.g12691, Scf00213.g12767, Scf00214.g12804, Scf00214.g12809, Scf00215.g12825,
Scf00221.g13025, Scf00236.g13441, Scf00240.g13546, Scf00243.g13613, Scf00248.g13722, Scf00249.g13749, Scf00250.g13780, Scf00262.g14080, Scf00271.g14317, Scf00272.g14326, Scf00274.g14366, Scf00274.g14367, Scf00275.g14387, Scf00297.g14955, Scf00303.g15079, Scf00309.g15207, Scf00313.g15257, Scf00316.g15329, Scf00317.g15343, Scf00318.g15375, Scf00328.g15568, Scf00332.g15657, Scf00335.g15722, Scf00335.g15723, Scf00343.g15877,
Scf00343.g15888, Scf00344.g15906, Scf00346.g15952, Scf00352.g16083, Scf00352.g16092, Scf00363.g16309, Scf00363.g16310, Scf00368.g16407, Scf00377.g16572, Scf00389.g16789, Scf00403.g17070, Scf00409.g17175, Scf00427.g17473, Scf00430.g17530, Scf00430.g17537, Scf00439.g17699, Scf00439.g17708, Scf00449.g17881, Scf00450.g17891, Scf00451.g17899, Scf00455.g17978, Scf00458.g18019, Scf00474.g18269, Scf00474.g18270, Scf00480.g18341,
Scf00484.g18417, Scf00484.g18418, Scf00490.g18551, Scf00490.g18552, Scf00493.g18569, Scf00500.g18678, Scf00501.g18697, Scf00508.g18780, Scf00521.g18987, Scf00530.g19077, Scf00536.g19156, Scf00536.g19159, Scf00536.g19160, Scf00547.g19313, Scf00556.g19420, Scf00556.g19421, Scf00582.g19742, Scf00583.g19750, Scf00606.g20023, Scf00606.g20024, Scf00610.g20067, Scf00623.g20171, Scf00638.g20324, Scf00667.g20635, Scf00671.g20688,
Scf00689.g20831, Scf00696.g20905, Scf00696.g20906, Scf00697.g20907, Scf00714.g21067, Scf00735.g21272, Scf00735.g21273, Scf00748.g21393, Scf00766.g21557, Scf00781.g21698, Scf00781.g21699, Scf00785.g21738, Scf00800.g21864, Scf00806.g21925, Scf00816.g21990, Scf00816.g21991, Scf00836.g22119, Scf00845.g22207, Scf00881.g22456, Scf00889.g22511, Scf00900.g22600, Scf00902.g22607, Scf00902.g22608, Scf00931.g22789, Scf01076.g23605,
Scf01111.g23762, Scf01120.g23809, Scf01131.g23856, Scf01149.g23937, Scf01203.g24151, Scf01261.g24338, Scf01420.g24770, Scf01420.g24771, Scf01422.g24776, Scf01425.g24785, Scf01462.g24868, Scf01478.g24899, Scf01478.g24900, Scf01525.g25001, Scf01682.g25230, Scf01714.g25267, Scf01750.g25305, Scf01828.g25403, Scf01901.g25473, Scf02351.g25797, Scf02627.g25944, Scf02703.g25975, Scf02817.g26022, Scf03047.g26108, Scf03064.g26114,
Scf03524.g26243, Scf03658.g26266, Scf04204.g26394, Scf04528.g26485, Scf04701.g26538

Regulon: Scf00358.g16214 targets
